EXO1: predicted functional interactions
Reactome functional interaction network. Organism: Homo sapiens.

- EXO1 has a predicted functional interaction (classifier score) with APEX2 (0.89), ATAD5 (0.94), AUNIP (0.95), AURKA (0.97), CCNA2 (0.89), CCNB1 (0.89), CDK1 (0.98), CDK2 (0.96), CHAF1A (0.94), CHAF1B (0.94), DTL (0.98), E2F7 (0.94), ERCC6L (0.97), FANCA (0.94), FANCB (0.90), FANCD2 (0.95), FANCI (0.97), FBXO5 (0.94), FEN1 (0.94), FOXM1 (0.98), HMGB2 (0.89), LIG1 (0.89), MCM10 (0.98), MCM7 (0.93), MCM8 (0.90), MLH3 (0.93), MND1 (0.92), NEIL3 (0.96), NEK2 (0.97), PARPBP (0.92), PCLAF (0.91), PKMYT1 (0.95), PMS1 (0.91), POLA1 (0.88), POLD1 (0.95), POLE2 (0.92), POLQ (0.97), PSMC3IP (0.91), PTTG1 (0.90), RAD18 (0.91), RAD54L (0.97), RECQL4 (0.94), RNASEH2A (0.94), RRM1 (0.94), SGO2 (0.94), SSRP1 (0.88), TICRR (0.95), TOP2A (0.97), TRAIP (0.90), TRIP13 (0.96), UBE2T (0.97), UHRF1 (0.96), WDHD1 (0.97), WDR76 (0.93).